Cell wall organisation > hemicellulose > heteromannan > modification and degradation
Asparagus officinalis, MapMan bin assignment (PLAZA 5.0)

Identifier: 21.2.3.2
Parent bin: Cell wall organisation > hemicellulose > heteromannan
Child terms with annotated genes: Cell wall organisation > hemicellulose > heteromannan > modification and degradation > mannan O-acetyltransferase (MOAT) (4); Cell wall organisation > hemicellulose > heteromannan > modification and degradation > endo-beta-1,4-mannanase (15)

Cell wall organisation > hemicellulose > heteromannan > modification and degradation > mannan O-acetyltransferase (MOAT) (4):
evm.TU.AsparagusV1_01.2640.V1.1 evm.TU.AsparagusV1_07.3887.V1.1 evm.TU.AsparagusV1_Unassigned.588.V1.1 evm.TU.AsparagusV1_Unassigned.590.V1.1

Cell wall organisation > hemicellulose > heteromannan > modification and degradation > endo-beta-1,4-mannanase (15):
evm.TU.AsparagusV1_01.3606.V1.1, evm.TU.AsparagusV1_01.517.V1.1, evm.TU.AsparagusV1_02.1835.V1.1, evm.TU.AsparagusV1_02.2282.V1.1, evm.TU.AsparagusV1_02.517.V1.1, evm.TU.AsparagusV1_05.2100.V1.1, evm.TU.AsparagusV1_05.278.V1.1, evm.TU.AsparagusV1_05.3014.V1.1, evm.TU.AsparagusV1_05.698.V1.1, evm.TU.AsparagusV1_06.1237.V1.1, evm.TU.AsparagusV1_07.1037.V1.1, evm.TU.AsparagusV1_07.731.V1.1, evm.TU.AsparagusV1_07.888.V1.1, evm.TU.AsparagusV1_07.889.V1.1, evm.TU.AsparagusV1_08.2970.V1.1
